Tetrahydrofolate interconversion in Melipona quadrifasciata

Class: One-carbon metabolism. Proteins placed by automatic annotation (unreviewed entries).

Member: glycine hydroxymethyltransferase (EC 2.1.2.1). Genes: WN51_06512 (A0A0M8ZT11)
  (6R)-5,10-methylene-5,6,7,8-tetrahydrofolate + glycine + H2O = (6S)-5,6,7,8-tetrahydrofolate + L-serine [RHEA:15481]
Member: methenyltetrahydrofolate cyclohydrolase (EC 3.5.4.9); methylenetetrahydrofolate dehydrogenase (NADP(+)) (EC 1.5.1.5); formate--tetrahydrofolate ligase (EC 6.3.4.3). Genes: WN51_10875 (A0A0M9A773)
  (6R)-5,10-methenyltetrahydrofolate + H2O = (6R)-10-formyltetrahydrofolate + H(+) [RHEA:23700]
  (6R)-5,10-methylene-5,6,7,8-tetrahydrofolate + NADP(+) = (6R)-5,10-methenyltetrahydrofolate + NADPH [RHEA:22812]
  (6S)-5,6,7,8-tetrahydrofolate + formate + ATP = (6R)-10-formyltetrahydrofolate + ADP + phosphate [RHEA:20221]
Other members. Genes: WN51_01357 (A0A0M8ZZZ0), WN51_05551 (A0A0N0BCS6)
